Organism: Prasinoderma coloniale
Source: MapMan bin assignment (PLAZA 5.0)

Genes assigned to this bin (1):
- PRCOL_00004247

MapMan bin: Protein biosynthesis > ribosome biogenesis > large ribosomal subunit (LSU) > LSU proteome > component RPL7a
Identifier: 17.1.2.1.6
Parent bin: Protein biosynthesis > ribosome biogenesis > large ribosomal subunit (LSU) > LSU proteome
